EMBL GEMs Deinococcus maricopensis DSM 21211: Alternate Carbon Metabolism
Organism: Deinococcus maricopensis DSM 21211
97 reactions and 76 genes.
The model file names no subsystems; reactions are grouped by the subsystem or pathway that their identifiers have in BiGG, VMH, KEGG or MetaCyc, so a group may be only a fragment of its pathway.

reaction | equation | compartment | EC | gene rule | PMID
2HH24DDH1: 2hh24dd hydratase | H2O + 2-Hydroxyhepta-2-4-dienedioate => 2,4-Dihydroxyhept-2-enedioate | cytosol | - | WP_013557037.1 | -
DHEDAA: 2,4-dihydroxyhept-2-ene-1,7-dioic acid aldolase | 2,4-Dihydroxyhept-2-enedioate => Pyruvate + Succinic semialdehyde | cytosol | 4.1.2.52 | WP_013557038.1 | -
MCITL2: Methylisocitrate lyase | Methylisocitrate <=> Pyruvate + Succinate | cytosol | 4.1.3.30 | WP_013555396.1 | -
3HCINNMH: 3-hydroxycinnamate hydroxylase | 3-hydroxycinnamic acid + H+ + NADH + O2 => 2,3-dihydroxicinnamic acid + H2O + NAD+ | cytosol | 1.14.13.127 | WP_013555512.1 | -
DHCINDO: 2,3-dihydroxycinnamate 1,2-dioxygenase | 2,3-dihydroxicinnamic acid + O2 => H+ + 2-hydroxy-6-ketononatrienedioate | cytosol | 1.13.11.16 | - | -
HKNTDH: 2-hydroxy-6-ketononotrienedioate hydrolase | H2O + 2-hydroxy-6-ketononatrienedioate => Fumarate + H+ + 2-Oxopent-4-enoate | cytosol | 3.7.1.14 | WP_013557822.1 | -
OP4ENH: 2-oxopent-4-enoate hydratase | H2O + 2-Oxopent-4-enoate => 4-Hydroxy-2-oxopentanoate | cytosol | 4.2.1.80 | WP_013557037.1 | -
HOPNTAL: 4-hydroxy-2-oxopentanoate aldolase | 4-Hydroxy-2-oxopentanoate => Acetaldehyde + Pyruvate | cytosol | 4.1.3.39 | - | -
ALDD2x: Aldehyde dehydrogenase (acetaldehyde, NAD) | Acetaldehyde + H2O + NAD+ => Acetate + 2 H+ + NADH | cytosol | 1.2.1.5 | WP_013556166.1 or WP_013556257.1 or WP_013558079.1 | -
5DGLCNR: 5-dehydro-D-gluconate reductase | 5-Dehydro-D-gluconate + H+ + NADPH <=> D-Gluconate + NADP+ | cytosol | 1.1.1.69 | WP_013556373.1 | -
GNK: Gluconokinase | ATP + D-Gluconate => 6-Phospho-D-gluconate + ADP + H+ | cytosol | 2.7.1.12 | WP_013556072.1 | -
ALDD4: Aldehyde dehydrogenase (butanal, NAD) | Butanal + H2O + NAD+ => Butyrate (n-C4:0) + 2 H+ + NADH | cytosol | - | WP_013556166.1 or WP_013556257.1 | -
BUTCT: Acetyl-CoA:butyrate-CoA transferase | Acetyl-CoA + Butyrate (n-C4:0) => Acetate + Butanoyl-CoA | cytosol | 2.8.3.8 | WP_013557683.1 and WP_013557792.1 | -
AMANK: N-acetyl-D-mannosamine kinase | N-Acetyl-D-mannosamine + ATP => N-Acetyl-D-mannosamine 6-phosphate + ADP + H+ | cytosol | 2.7.1.60 | - | -
AMANAPEr: N-acetylmannosamine 6-phosphate epimerase | N-Acetyl-D-mannosamine 6-phosphate <=> N-Acetyl-D-glucosamine 6-phosphate | cytosol | 5.1.3.9 | - | -
AGDC: N-acetylglucosamine-6-phosphate deacetylase | N-Acetyl-D-glucosamine 6-phosphate + H2O => Acetate + D-Glucosamine 6-phosphate | cytosol | 3.5.1.25 | WP_013555704.1 | -
ARABDI: L-fucose isomerase | D Arabinose <=> D-Ribulose | cytosol | 5.3.1.3 | WP_013557647.1 | -
ARAI: L-arabinose isomerase | L-Arabinose <=> L-Ribulose | cytosol | 5.3.1.4 | WP_013555418.1 | -
RBK_L1: L-ribulokinase (L-ribulose) | ATP + L-Ribulose => ADP + H+ + L-Ribulose 5-phosphate | cytosol | 2.7.1.16 | WP_013555420.1 or WP_013558259.1 | -
RBP4E: L-ribulose-phosphate 4-epimerase | L-Ribulose 5-phosphate <=> D-Xylulose 5-phosphate | cytosol | 5.1.3.4 | WP_013555419.1 | -
CDGUNPD: 3,5-cyclic-nucleotide phosphodiesterase | H2O + Cyclic diguanosine monophosphate => H+ + 5-Phosphoguanylyl(3->5)guanosine | cytosol | - | WP_013555504.1 or WP_013556818.1 or WP_013557571.1 or WP_013558258.1 or WP_013558332.1 or WP_052303286.1 or WP_052303317.1 | -
CYTDH: Cytidine hydrolase | Cytidine + H2O => Cytosine + D-Ribose | cytosol | 3.2.2.8 | WP_013556183.1 | -
RBK: Ribokinase | ATP + D-Ribose => ADP + H+ + Alpha-D-Ribose 5-phosphate | cytosol | 2.7.1.15 | WP_013556254.1 or WP_013557996.1 | -
PPM: Phosphopentomutase | Alpha-D-Ribose 1-phosphate <=> Alpha-D-Ribose 5-phosphate | cytosol | 5.4.2, 5.4.2.2, 5.4.2.7 | WP_013556630.1 | -
DRBK: Deoxyribokinase | ATP + Deoxyribose => 2-Deoxy-D-ribose 5-phosphate + ADP + H+ | cytosol | 2.7.1.15 | WP_013557996.1 | -
DRPA: Deoxyribose-phosphate aldolase | 2-Deoxy-D-ribose 5-phosphate => Acetaldehyde + Glyceraldehyde 3-phosphate | cytosol | 4.1.2.4 | WP_013557513.1 | -
TGBPA: Tagatose-bisphosphate aldolase | D-Tagatose 1,6-biphosphate <=> Dihydroxyacetone phosphate + Glyceraldehyde 3-phosphate | cytosol | 4.1.2.40 | - | -
ALKP: Alkaline phosphatase | Dihydroxyacetone phosphate + H2O => Dihydroxyacetone + Phosphate | cytosol | 3.1.3.2 | WP_013556782.1 | -
G3PD2: Glycerol-3-phosphate dehydrogenase (NADP) | Glycerol 3-phosphate + NADP+ <=> Dihydroxyacetone phosphate + H+ + NADPH | cytosol | 1.1.1.94 | WP_013555739.1 | -
PPM2: Phosphopentomutase 2 (deoxyribose) | 2-Deoxy-D-ribose 1-phosphate <=> 2-Deoxy-D-ribose 5-phosphate | cytosol | 5.4.2.7 | WP_013556630.1 | -
FRUK: Fructose-1-phosphate kinase | ATP + D-Fructose 1-phosphate => ADP + D-Fructose 1,6-bisphosphate + H+ | cytosol | 2.7.1.56 | WP_013557071.1 | -
FRULYSK: Fructoselysine Kinase | ATP + Fructoselysine => ADP + Fructoselysine Phosphate + H+ | cytosol | - | WP_013555248.1 | -
FRULYSDG: Fructoselysine phosphate deglycase | Fructoselysine Phosphate + H2O <=> D-Glucose 6-phosphate + L-Lysine | cytosol | - | WP_013555247.1 | -
PGMT: Phosphoglucomutase | D-Glucose 1-phosphate <=> D-Glucose 6-phosphate | cytosol | 5.4.2.5 | WP_013555907.1 or WP_013556190.1 or WP_013556549.1 or WP_013556873.1 | -
TRE6PS: Alpha,alpha-trehalose-phosphate synthase (UDP-forming) | D-Glucose 6-phosphate + UDPglucose => H+ + Alpha,alpha'-Trehalose 6-phosphate + UDP | cytosol | 2.4.1.15 | WP_013557915.1 | -
TRE6PH: Trehalose-6-phosphate hydrolase | H2O + Alpha,alpha'-Trehalose 6-phosphate => D-Glucose 6-phosphate + D-Glucose | cytosol | 3.2.1.93 | WP_013557961.1 | -
TRE6PP: Trehalose-phosphatase | H2O + Alpha,alpha'-Trehalose 6-phosphate => Phosphate + Trehalose | cytosol | 3.1.3.12 | WP_013557914.1 | -
MTI: Maltose trehalose isomerase | Trehalose <=> Maltose | cytosol | 5.4.99.16 | WP_013556955.1 | -
AMALT1: Amylomaltase (maltotriose) | Maltose + Maltotriose => D-Glucose + Maltotetraose | cytosol | 2.4.1.25 | WP_013556832.1 | -
AMALT2: Amylomaltase (maltotetraose) | Maltose + Maltotetraose => D-Glucose + Maltopentaose | cytosol | 2.4.1.25 | WP_013556832.1 | -
AMALT3: Amylomaltase (maltopentaose) | Maltose + Maltopentaose => D-Glucose + Maltohexaose | cytosol | 2.4.1.25 | WP_013556832.1 | -
AMALT4: Amylomaltase (maltohexaose) | Maltose + Maltohexaose => D-Glucose + Maltoheptaose | cytosol | 2.4.1.25 | WP_013556832.1 | -
MLTG5: Maltodextrin glucosidase (maltoheptaose) | H2O + Maltoheptaose => D-Glucose + Maltohexaose | cytosol | 3.2.1.20 | WP_013556554.1 or WP_013557961.1 | -
MLTG4: Maltodextrin glucosidase (maltohexaose) | H2O + Maltohexaose => D-Glucose + Maltopentaose | cytosol | 3.2.1.20 | WP_013556554.1 or WP_013557961.1 | -
MLTG3: Maltodextrin glucosidase (maltopentaose) | H2O + Maltopentaose => D-Glucose + Maltotetraose | cytosol | 3.2.1.74 | WP_013556554.1 or WP_013557961.1 | -
MLTG2: Maltodextrin glucosidase (maltotetraose) | H2O + Maltotetraose => D-Glucose + Maltotriose | cytosol | - | WP_013556554.1 or WP_013557961.1 | -
MLTG1: Maltodextrin glucosidase (maltotriose) | H2O + Maltotriose => D-Glucose + Maltose | cytosol | 3.2.1.20 | WP_013556554.1 or WP_013557961.1 | -
MLTP1: Maltodextrin phosphorylase (maltopentaose) | Maltopentaose + Phosphate <=> D-Glucose 1-phosphate + Maltotetraose | cytosol | 2.4.1.1 | - | -
UGLT: UDPglucose--hexose-1-phosphate uridylyltransferase | Alpha-D-Galactose 1-phosphate + UDPglucose <=> D-Glucose 1-phosphate + UDPgalactose | cytosol | 2.7.7.12 | - | -
UDPG4E: UDPglucose 4-epimerase | UDPglucose <=> UDPgalactose | cytosol | 5.1.3.2 | WP_013557798.1 or WP_013557881.1 or WP_013558095.1 or WP_013558096.1 or WP_013558100.1 | -
MOTS1: Maltooligosyltrehalose synthase (maltotetraose) | Maltotetraose => Maltosyltrehalose | cytosol | - | WP_013556957.1 | -
MOTH1: Maltooligosyltrehalose trehalohydrolase (maltosyltrehalose) | H2O + Maltosyltrehalose => Maltose + Trehalose | cytosol | - | WP_013556958.1 | -
MOTS2: Maltooligosyltrehalose synthase (maltopentaose) | Maltopentaose => Maltotriosyltrehalose | cytosol | - | WP_013556957.1 | -
MOTH2: Maltooligosyltrehalose trehalohydrolase (maltotriosyltrehalose) | H2O + Maltotriosyltrehalose => Maltotriose + Trehalose | cytosol | - | WP_013556958.1 | -
MOTS3: Maltooligosyltrehalose synthase (maltohexaose) | Maltohexaose => Maltotetraosyltrehalose | cytosol | - | WP_013556957.1 | -
MOTH3: Maltooligosyltrehalose trehalohydrolase (maltotetraosyltrehalose) | H2O + Maltotetraosyltrehalose => Maltotetraose + Trehalose | cytosol | - | WP_013556958.1 | -
MOTS4: Maltooligosyltrehalose synthase (maltoheptaose) | Maltoheptaose => Maltopentaosyltrehalose | cytosol | - | WP_013556957.1 | -
MOTH4: Maltooligosyltrehalose trehalohydrolase (maltopentaosyltrehalose) | H2O + Maltopentaosyltrehalose => Maltopentaose + Trehalose | cytosol | - | WP_013556958.1 | -
GALS3: A-galactosidase (melibiose) | H2O + Melibiose => D-Galactose + D-Glucose | cytosol | 3.2.1.22 | WP_013556554.1 | -
GALKr: Galactokinase | ATP + D-Galactose <=> ADP + Alpha-D-Galactose 1-phosphate + H+ | cytosol | 2.7.1.6 | WP_013556535.1 | -
GLYK: Glycerol kinase | ATP + Glycerol => ADP + Glycerol 3-phosphate + H+ | cytosol | 2.7.1.30 | WP_013555838.1 | -
HPYRI: Hydroxypyruvate isomerase | Hydroxypyruvate <=> 2-Hydroxy-3-oxopropanoate | cytosol | 5.3.1.22 | - | -
TRSARr: Tartronate semialdehyde reductase | 2-Hydroxy-3-oxopropanoate + H+ + NADH <=> (R)-Glycerate + NAD+ | cytosol | 1.1.1.60 | WP_013555491.1 or WP_013555978.1 | -
HPYRRx: Hydroxypyruvate reductase (NADH) | H+ + Hydroxypyruvate + NADH => (R)-Glycerate + NAD+ | cytosol | 1.1.1.81 | WP_013556831.1 | -
HPYRRy: Hydroxypyruvate reductase (NADPH) | H+ + Hydroxypyruvate + NADPH => (R)-Glycerate + NADP+ | cytosol | 1.1.1.81 | WP_013556831.1 | -
HXCT: Acetyl-CoA:hexanoate-CoA transferase | Acetyl-CoA + Hexanoate (n-C6:0) => Acetate + Hexanoyl-CoA (n-C6:0CoA) | cytosol | 2.8.3.8 | WP_013557683.1 and WP_013557792.1 | -
IDOND: L-idonate 5-dehydrogenase | 5-Dehydro-D-gluconate + H+ + NADH <=> L-Idonate + NAD+ | cytosol | 1.1.1.366 | - | -
INOSR: Ketoinositol reductase | Myo-Inositol + NADP+ <=> H+ + NADPH + 2-Inosose | cytosol | - | WP_013555345.1 | -
LACZ: B-galactosidase | H2O + Lactose => D-Galactose + D-Glucose | cytosol | 3.2.1.23 | WP_013555258.1 | -
LACZpp: B-galactosidase | H2O + Lactose => D-Galactose + D-Glucose | periplasm | 3.2.1.23 | WP_052303264.1 | -
LCADi: Lactaldehyde dehydrogenase | H2O + L-Lactaldehyde + NAD+ => 2 H+ + L-Lactate + NADH | cytosol | 1.2.1.22 | WP_013556166.1 or WP_013556257.1 or WP_013558079.1 | -
LCARS: Lacaldehyde reductase (S-propane-1,2-diol forming) | H+ + L-Lactaldehyde + NADH <=> (S)-Propane-1,2-diol + NAD+ | cytosol | 1.1.1.77 | WP_013556166.1 | -
PPDD: Propanediol dehydratase | (S)-Propane-1,2-diol => H2O + Propanal | cytosol | 4.2.1.28 | - | -
MALDDH: Malate decarboxylating oxidoreductase (decarboxylating) | D-Malate + NAD+ => CO2 + NADH + Pyruvate | cytosol | 1.1.1.83 | - | -
MMM: Methylmalonyl-CoA mutase | Succinyl-CoA => (S)-Methylmalonyl-CoA | cytosol | - | WP_013557186.1 | -
MMCD: Methylmalonyl-CoA decarboxylase | H+ + (S)-Methylmalonyl-CoA => CO2 + Propanoyl-CoA | cytosol | 4.1.1.9 | - | -
MCITS: 2-methylcitrate synthase | H2O + Oxaloacetate + Propanoyl-CoA => 2-Methylcitrate + CoA + H+ | cytosol | 2.3.3.5 | - | -
MCITD: 2-methylcitrate dehydratase | 2-Methylcitrate => Cis-2-Methylaconitate + H2O | cytosol | 4.2.1.79 | - | -
MICITDr: 2-methylisocitrate dehydratase | Cis-2-Methylaconitate + H2O <=> Methylisocitrate | cytosol | 4.2.1.99 | WP_013556919.1 | -
POR3b: Pyruvate synthase | 2-Oxobutanoate + CoA + Ferredoxin (oxidized form 4:2) <=> CO2 + H+ + Propanoyl-CoA + Ferredoxin (reduced form 4:2) | cytosol | - | - | -
PTA2: Phosphate acetyltransferase | Phosphate + Propanoyl-CoA => CoA + Propanoyl phosphate | cytosol | 2.3.1.8 | WP_013557266.1 | -
PPAKr: Propionate kinase | ADP + Propanoyl phosphate <=> ATP + Propionate (n-C3:0) | cytosol | 2.7.2.15 | WP_013556999.1 or WP_013557914.1 | -
ACCOAL: Acetate-CoA ligase (ADP-forming) | ATP + CoA + Propionate (n-C3:0) => ADP + Phosphate + Propanoyl-CoA | cytosol | 6.2.1.13 | WP_013555463.1 | -
MME: Methylmalonyl-CoA epimerase | (R)-Methylmalonyl-CoA <=> (S)-Methylmalonyl-CoA | cytosol | 5.1.99.1 | WP_013555805.1 | -
MMM2: Methylmalonyl-CoA mutase | Succinyl-CoA => (R)-Methylmalonyl-CoA | cytosol | 5.4.99.2 | WP_013557186.1 or (WP_013556494.1 and WP_013556931.1) | -
PFK_2: Phosphofructokinase | ATP + D-Tagatose 6-phosphate => ADP + H+ + D-Tagatose 1,6-biphosphate | cytosol | 2.7.1.56 | WP_013555650.1 | -
PGLYCP: Phosphoglycolate phosphatase | 2-Phosphoglycolate + H2O => Glycolate + Phosphate | cytosol | 3.1.3.18 | WP_013556873.1 or WP_013557007.1 or WP_013557292.1 or WP_013558156.1 | -
GLYCTO2: Glycolate oxidase | Glycolate + Ubiquinone-8 => Glyoxylate + Ubiquinol-8 | cytosol | - | WP_013557758.1 | -
GLYCTO3: Glycolate oxidase | Glycolate + Menaquinone 8 => Glyoxylate + Menaquinol 8 | cytosol | - | WP_013557758.1 | -
GLYCTO4: Glycolate oxidase | 2-Demethylmenaquinone 8 + Glycolate => 2-Demethylmenaquinol 8 + Glyoxylate | cytosol | - | WP_013557758.1 | -
PMANM: Phosphomannomutase | D-Mannose 1-phosphate <=> D-Mannose 6-phosphate | cytosol | 5.4.2.8 | WP_013556190.1 | -
MAN6PI: Mannose-6-phosphate isomerase | D-Mannose 6-phosphate <=> D-Fructose 6-phosphate | cytosol | 5.3.1.8 | WP_013557920.1 | -
SUCR: Sucrose hydrolyzing enzyme | H2O + Sucrose => D-Fructose + D-Glucose | cytosol | 3.2.1.48 | WP_013557961.1 | -
HEX7: Hexokinase (D-fructose:ATP) | ATP + D-Fructose => ADP + D-Fructose 6-phosphate + H+ | cytosol | 2.7.1.4 | WP_013556874.1 or WP_013558307.1 | -
URIH: Uridine hydrolase | H2O + Uridine => D-Ribose + Uracil | cytosol | 3.2.2.3 | WP_013556183.1 | -
XYLI1: Xylose isomerase | D-Xylose <=> D-Xylulose | cytosol | 5.3.1.5 | - | -
XYLK: Xylulokinase | ATP + D-Xylulose => ADP + H+ + D-Xylulose 5-phosphate | cytosol | 2.7.1.17 | WP_013558259.1 | -